EMBL GEMs Pedobacter heparinus DSM 2366: Nucleotide Metabolism
Organism: Pedobacter heparinus DSM 2366
4 reactions and 4 genes.
The model file names no subsystems; reactions are grouped by the subsystem or pathway that their identifiers have in BiGG, VMH, KEGG or MetaCyc, so a group may be only a fragment of its pathway.

- AMP + Inorganic triphosphate ⇌ ADP + Diphosphate in the cytosol. Adenylate kinase (Inorganic triphosphate) (EC 2.7.4.3), encoded by WP_015809184.1.
- CMP + H+ + H2O → Ammonium + UMP in the cytosol. CMP deaminase (EC 3.5.4.12), encoded by WP_036675538.1.
- ATP + Ammonium + UTP → ADP + CTP + 2 H+ + Phosphate in the cytosol. CTP synthase  NH3 (EC 6.3.4.2), encoded by WP_015808401.1.
- H+ + H2O + 5-Methylcytosine ⇌ Ammonium + Thymine in the cytosol. 5-Methylcytosine aminohydrolase (EC 3.5.4.1), encoded by WP_015810020.1.